UDP-N-acetyl-alpha-D-glucosamine biosynthesis in Sulfitobacter mediterraneus

Class: Nucleotide-sugar biosynthesis. Proteins placed by automatic annotation (unreviewed entries).

Sub-pathway: UDP-N-acetyl-alpha-D-glucosamine from N-acetyl-alpha-D-glucosamine 1-phosphate
Step 1 of 1: UDP-N-acetylglucosamine diphosphorylase (EC 2.7.7.23); glucosamine-1-phosphate N-acetyltransferase (EC 2.3.1.157). Genes: glmU (PM02_01520, A0A061SXE4)
  N-acetyl-alpha-D-glucosamine 1-phosphate + UTP + H(+) = UDP-N-acetyl-alpha-D-glucosamine + diphosphate [RHEA:13509]
  alpha-D-glucosamine 1-phosphate + acetyl-CoA = N-acetyl-alpha-D-glucosamine 1-phosphate + CoA + H(+) [RHEA:13725]
